IMP biosynthesis via de novo pathway in Alkaliphilus serpentinus

Class: Purine metabolism. Proteins placed by automatic annotation (unreviewed entries).

Sub-pathway: IMP from 5-formamido-1-(5-phospho-D-ribosyl)imidazole-4-carboxamide
Step 1 of 1: IMP cyclohydrolase (EC 3.5.4.10); phosphoribosylaminoimidazolecarboxamide formyltransferase (EC 2.1.2.3). Genes: purH (F8153_03325, A0A833M878)
  IMP + H2O = 5-formamido-1-(5-phospho-D-ribosyl)imidazole-4-carboxamide [RHEA:18445]
  (6R)-10-formyltetrahydrofolate + 5-amino-1-(5-phospho-beta-D-ribosyl)imidazole-4-carboxamide = 5-formamido-1-(5-phospho-D-ribosyl)imidazole-4-carboxamide + (6S)-5,6,7,8-tetrahydrofolate [RHEA:22192]

Sub-pathway: N(1)-(5-phospho-D-ribosyl)glycinamide from 5-phospho-alpha-D-ribose 1-diphosphate
Step 1 of 2: amidophosphoribosyltransferase (EC 2.4.2.14). Genes: purF (F8153_03310, A0A833HQN4)
  5-phospho-beta-D-ribosylamine + L-glutamate + diphosphate = 5-phospho-alpha-D-ribose 1-diphosphate + L-glutamine + H2O [RHEA:14905]
Step 2 of 2: phosphoribosylamine--glycine ligase (EC 6.3.4.13). Genes: purD (F8153_03330, A0A833MB26)
  5-phospho-beta-D-ribosylamine + glycine + ATP = N(1)-(5-phospho-beta-D-ribosyl)glycinamide + ADP + phosphate + H(+) [RHEA:17453]

Sub-pathway: N(2)-formyl-N(1)-(5-phospho-D-ribosyl)glycinamide from N(1)-(5-phospho-D-ribosyl)glycinamide (10-formyl THF route)
Step 1 of 1: phosphoribosylglycinamide formyltransferase 1 (EC 2.1.2.2). Genes: purN (F8153_03320, A0A833M909)
  N(1)-(5-phospho-beta-D-ribosyl)glycinamide + (6R)-10-formyltetrahydrofolate = N(2)-formyl-N(1)-(5-phospho-beta-D-ribosyl)glycinamide + (6S)-5,6,7,8-tetrahydrofolate + H(+) [RHEA:15053]

Sub-pathway: 5-amino-1-(5-phospho-D-ribosyl)imidazole from N(2)-formyl-N(1)-(5-phospho-D-ribosyl)glycinamide
Step 2 of 2: phosphoribosylformylglycinamidine cyclo-ligase (EC 6.3.3.1). Genes: purM (F8153_03315, A0A833HQP0)
  2-formamido-N(1)-(5-O-phospho-beta-D-ribosyl)acetamidine + ATP = 5-amino-1-(5-phospho-beta-D-ribosyl)imidazole + ADP + phosphate + H(+) [RHEA:23032]

Sub-pathway: 5-amino-1-(5-phospho-D-ribosyl)imidazole-4-carboxylate from 5-amino-1-(5-phospho-D-ribosyl)imidazole (N5-CAIR route)
Step 1 of 2: 5-(carboxyamino)imidazole ribonucleotide synthase (EC 6.3.4.18). Genes: purK (F8153_03295, A0A833HQS6)
  5-amino-1-(5-phospho-beta-D-ribosyl)imidazole + hydrogencarbonate + ATP = 5-carboxyamino-1-(5-phospho-D-ribosyl)imidazole + ADP + phosphate + 2 H(+) [RHEA:19317]
Step 2 of 2: 5-(carboxyamino)imidazole ribonucleotide mutase (EC 5.4.99.18). Genes: purE (F8153_03300, A0A833HQT2)
  5-carboxyamino-1-(5-phospho-D-ribosyl)imidazole + H(+) = 5-amino-1-(5-phospho-D-ribosyl)imidazole-4-carboxylate [RHEA:13193]

Sub-pathway: 5-amino-1-(5-phospho-D-ribosyl)imidazole-4-carboxamide from 5-amino-1-(5-phospho-D-ribosyl)imidazole-4-carboxylate
Step 1 of 2: phosphoribosylaminoimidazolesuccinocarboxamide synthase (EC 6.3.2.6). Genes: F8153_10695 (A0A833HMY0), purC (F8153_03305, A0A833HQL5)
  5-amino-1-(5-phospho-D-ribosyl)imidazole-4-carboxylate + L-aspartate + ATP = (2S)-2-[5-amino-1-(5-phospho-beta-D-ribosyl)imidazole-4-carboxamido]succinate + ADP + phosphate + 2 H(+) [RHEA:22628]
Step 2 of 2: adenylosuccinate lyase (EC 4.3.2.2). Genes: F8153_13350 (A0A833HLY9)
  N(6)-(1,2-dicarboxyethyl)-AMP = fumarate + AMP [RHEA:16853]
  (2S)-2-[5-amino-1-(5-phospho-beta-D-ribosyl)imidazole-4-carboxamido]succinate = 5-amino-1-(5-phospho-beta-D-ribosyl)imidazole-4-carboxamide + fumarate [RHEA:23920]
